Organism: Plasmodium malariae. Proteins placed by automatic annotation (unreviewed entries).

Sub-pathway: alpha-D-mannose 1-phosphate from D-fructose 6-phosphate
Step 2 of 2: phosphomannomutase (EC 5.4.2.8). Genes: PmUG01_00050700 (PMUG01_00050700, A0A1D3JH76)
  alpha-D-mannose 1-phosphate = D-mannose 6-phosphate [RHEA:11140]

Not placed at a step:
Other members. Genes: PmUG01_01030100 (PMUG01_01030100, A0A1D3JKS4), PmUG01_13038000 (PMUG01_13038000, A0A1D3TCW5)

Pathway: GDP-alpha-D-mannose biosynthesis (nucleotide-sugar biosynthesis) in Plasmodium malariae.
